EMBL GEMs Desulfurella amilsii TR1: Folate biosynthesis
Organism: Desulfurella amilsii TR1
3 reactions and 2 genes.
The model file names no subsystems; reactions are grouped by the subsystem or pathway that their identifiers have in BiGG, VMH, KEGG or MetaCyc, so a group may be only a fragment of its pathway.

reaction | equation | compartment | EC | gene rule | PMID
Dihydroneopterin aldolase | Dihydroneopterin -> Glycolaldehyde + 2 Amino 4 hydroxy 6 hydroxymethyl 7 8 dihydropteridine | cytosol | - | WP_086032846.1 | -
Dihydropteroate synthase | 4-Aminobenzoate + 2 Amino 4 hydroxy 6 hydroxymethyl 7 8 dihydropteridine -> Dihydropteroate + H2O | cytosol | - | WP_086033803.1 | -
PABB | Chorismate + Ammonium -> 4-amino-4-deoxychorismate + H2O | cytosol | 2.6.1.85 | - | -

Genes: WP_086032846.1, WP_086033803.1